A KEGG organism pathway
Organism: Pseudomonas marginalis (Prokaryotes > Bacteria > other Gammaproteobacteria > Pseudomonas)
Genes are placed on KEGG's reference pathway by orthology. The organism may not use every step.
Only part of this genome's gene assignments is listed here.

## Reaction sequence 1
1) Betaine => N,N-Dimethylglycine. Betaine + NADH + H+ + Oxygen <=> N,N-Dimethylglycine + NAD+ + Formaldehyde + H2O (R13016, EC 1.14.13.251). Catalysed by glycine betaine monooxygenase A: gbcA (U0037_28450); glycine betaine monooxygenase B: gbcB (U0037_28445).
2) N,N-Dimethylglycine => Sarcosine. N,N-Dimethylglycine + 2 Oxidized ferredoxin + H2O <=> Sarcosine + Formaldehyde + 2 Reduced ferredoxin + 2 H+ (R13028, EC 1.5.7.3). Catalysed by N,N-dimethylglycine/sarcosine dehydrogenase: dgcA (U0037_28470); N,N-dimethylglycine/sarcosine dehydrogenase ferredoxin subunit: dgcB (U0037_28465); N,N-dimethylglycine/sarcosine catabolism electron transfer flavoprotein subunit alpha: U0037_28460.
3) Sarcosine => Glycine. Sarcosine + 2 Oxidized ferredoxin + H2O <=> Glycine + Formaldehyde + 2 Reduced ferredoxin + 2 H+ (R13029, EC 1.5.7.3). Catalysed by N,N-dimethylglycine/sarcosine dehydrogenase: dgcA; N,N-dimethylglycine/sarcosine dehydrogenase ferredoxin subunit: dgcB; N,N-dimethylglycine/sarcosine catabolism electron transfer flavoprotein subunit alpha: U0037_28460.
4) Glycine <=> L-Serine. 5,10-Methylenetetrahydrofolate + Glycine + H2O <=> Tetrahydrofolate + L-Serine (R00945, EC 2.1.2.1). Catalysed by glycine hydroxymethyltransferase: glyA (U0037_26760), glyA (U0037_28410).
5) L-Serine => Pyruvate. L-Serine <=> Pyruvate + Ammonia (R00220, EC 4.3.1.17, 4.3.1.19). Catalysed by L-serine dehydratase: U0037_24515; threonine dehydratase: ilvA (U0037_13695), ilvA (U0037_29255).

## Reaction sequence 2
1) Glycine + Lipoylprotein <=> [Protein]-S8-aminomethyldihydrolipoyllysine + CO2 (R03425, EC 1.4.4.2). Catalysed by glycine cleavage system P protein (glycine dehydrogenase): gcvP (U0037_24510).
2) [Protein]-S8-aminomethyldihydrolipoyllysine + Tetrahydrofolate <=> Dihydrolipoylprotein + 5,10-Methylenetetrahydrofolate + Ammonia (R04125, EC 2.1.2.10). Catalysed by glycine cleavage system T protein (aminomethyltransferase): gcvT (U0037_24520), gcvT (U0037_29510).
3) Dihydrolipoylprotein => Lipoylprotein. Dihydrolipoylprotein + NAD+ <=> Lipoylprotein + NADH + H+ (R03815, EC 1.8.1.4). Catalysed by dihydrolipoyl dehydrogenase: lpdA (U0037_09105), lpdA (U0037_19825).
4) From the substrate of step 2: Glycine + Tetrahydrofolate => Ammonia + 5,10-Methylenetetrahydrofolate. Glycine + Tetrahydrofolate + NAD+ <=> 5,10-Methylenetetrahydrofolate + Ammonia + CO2 + NADH + H+ (R01221, EC 1.4.1.27). Catalysed by glycine cleavage system P protein (glycine dehydrogenase): gcvP; dihydrolipoyl dehydrogenase: lpdA; glycine cleavage system T protein (aminomethyltransferase): gcvT; glycine cleavage system H protein: gcvH (U0037_24505), gcvH (U0037_29505).

## Reaction sequence 3 (genes listed for only part of it)
1) L-Aspartate => 4-Phospho-L-aspartate. Reaction R00480.
2) 4-Phospho-L-aspartate => L-Aspartate 4-semialdehyde. L-Aspartate 4-semialdehyde + Orthophosphate + NADP+ <=> 4-Phospho-L-aspartate + NADPH + H+ (R02291, EC 1.2.1.11). Catalysed by aspartate-semialdehyde dehydrogenase: asd (U0037_21010).
3) L-Aspartate 4-semialdehyde <=> L-Homoserine. Reaction R01773 or R01775.
4) L-Homoserine => O-Phospho-L-homoserine. ATP + L-Homoserine <=> ADP + O-Phospho-L-homoserine (R01771, EC 2.7.1.39). Catalysed by phosphoserine / homoserine phosphotransferase: thrH (U0037_23240).
5) O-Phospho-L-homoserine => L-Threonine. O-Phospho-L-homoserine + H2O <=> L-Threonine + Orthophosphate (R01466, EC 4.2.3.1). Catalysed by threonine synthase: thrC (U0037_10075), thrC (U0037_25060).

## Reaction sequence 4 (genes listed for only part of it)
1) 3-Phospho-D-glycerate <=> 3-Phosphonooxypyruvate. Reaction R01513.
2) 3-Phosphonooxypyruvate <=> O-Phospho-L-serine. O-Phospho-L-serine + 2-Oxoglutarate <=> 3-Phosphonooxypyruvate + L-Glutamate (R04173, EC 2.6.1.52). Catalysed by phosphoserine aminotransferase: serC (U0037_08205).
3) O-Phospho-L-serine => L-Serine. O-Phospho-L-serine + H2O <=> L-Serine + Orthophosphate (R00582, EC 3.1.3.3). Catalysed by phosphoserine phosphatase: U0037_04310; phosphoserine / homoserine phosphotransferase: thrH.

## Further reactions
* Choline => Betaine aldehyde. Choline + Acceptor <=> Betaine aldehyde + Reduced acceptor (R01025, EC 1.1.99.1). Catalysed by choline dehydrogenase: betA (U0037_28585).
* Glycine => N,N-Dimethylglycine. 2 S-Adenosyl-L-methionine + Glycine <=> 2 S-Adenosyl-L-homocysteine + N,N-Dimethylglycine (R10060, EC 2.1.1.156). Catalysed by glycine/sarcosine N-methyltransferase: U0037_10530.
* L-Threonine => 2-Oxobutanoate. L-Threonine <=> 2-Oxobutanoate + Ammonia (R00996, EC 4.3.1.19). Catalysed by threonine dehydratase: ilvA.
* L-Serine => Phosphatidylserine. CDP-diacylglycerol + L-Serine <=> CMP + Phosphatidylserine (R01800, EC 2.7.8.8). Catalysed by CDP-diacylglycerol---serine O-phosphatidyltransferase: pssA (U0037_14570); CDP-diacylglycerol---serine O-phosphatidyltransferase: pssA (U0037_26180).
* L-Serine => L-Tryptophan. L-Serine + Indoleglycerol phosphate <=> L-Tryptophan + D-Glyceraldehyde 3-phosphate + H2O (R02722, EC 4.2.1.20). Catalysed by tryptophan synthase alpha chain: trpA (U0037_00175).
* 2-Phospho-D-glycerate <=> 3-Phospho-D-glycerate (R01518, EC 5.4.2.12). Catalysed by 2,3-bisphosphoglycerate-independent phosphoglycerate mutase: gpmI (U0037_01690).

Name of this pathway: Glycine, serine and threonine metabolism - Pseudomonas marginalis
KEGG pathway pmab00260
Class: Metabolism > Amino acid metabolism

Serine is derived from 3-phospho-D-glycerate, an intermediate of glycolysis, and glycine is derived from serine. Threonine is an essential amino acid, which animals cannot synthesize. In bacteria and plants, threonine is derived from aspartate.

## Modules complete in this genome
* Glycine cleavage system (M00621)
* Betaine degradation, bacteria, betaine => pyruvate (M00975)
